Pathway: RNA degradation - Actinomyces marmotae
KEGG pathway amam03018
Organism: Actinomyces marmotae (Prokaryotes > Bacteria > Actinomycetota > Actinomyces)
The steps and any description are KEGG's general ones. This genome's genes are matched to them by orthology.
Class: Genetic Information Processing > Folding, sorting and degradation

## Genes
- HPC72_06465: Rne/Rng family ribonuclease [K08300; EC 3.1.26.12]
- eno (HPC72_08810): phosphopyruvate hydratase [K01689; EC 4.2.1.11]
- HPC72_03985: polyribonucleotide nucleotidyltransferase [K00962; EC 2.7.7.8]
- HPC72_05530: DEAD/DEAH box helicase [K05592; EC 5.6.2.7]
- HPC72_04200: DEAD/DEAH box helicase [K03654; EC 5.6.2.4]
- rho (HPC72_07860): transcription termination factor Rho [K03628]
- HPC72_06785: ribonuclease J [K12574; EC 3.1.-.-]
- HPC72_07695: 6-phosphofructokinase [K00850; EC 2.7.1.11]
- dnaK (HPC72_09440): molecular chaperone DnaK [K04043]
- groL (HPC72_09190): chaperonin GroEL [K04077; EC 5.6.1.7]
- HPC72_09930: CCA tRNA nucleotidyltransferase [K00970; EC 2.7.7.19]
